A KEGG organism pathway
Organism: Mirounga angustirostris (Northern elephant seal) (Eukaryotes > Animals > Mammals > Carnivora)
The steps and any description are KEGG's general ones. This genome's genes are matched to them by orthology.
Only part of this genome's gene assignments is listed here.

Interactions and regulation (reference wiring, genes placed by orthology):
FASLG activates FAS.
CD86 activates CD28.

Genes:
TNF (123836918): tumor necrosis factor superfamily, member 2 [K03156]
FASLG (123845410): tumor necrosis factor ligand superfamily member 6 [K04389]
FAS (123846379): tumor necrosis factor receptor superfamily member 6 [K04390]
IL1B (123851068): interleukin 1 beta [K04519]
IFNG (123838392): interferon gamma [K04687]
IL6 (123836050): interleukin 6 [K05405]
CD86 (123863434): CD86 antigen [K05413]
IL2 (123847544): interleukin 2 [K05429]
CD28 (123838340): CD28 antigen [K06470]
PRF1 (123846520): perforin 1 [K07818]
123856110: killer cell immunoglobulin-like receptor 3DL [K07980]

Name of this pathway: Graft-versus-host disease - Mirounga angustirostris (Northern elephant seal)
KEGG pathway mano05332
Class: Human Diseases > Immune disease
